EMBL GEMs Italian clover phyllody phytoplasma str MA1: Folate Metabolism
Organism: Italian clover phyllody phytoplasma str MA1
3 reactions and 1 gene.
The model file names no subsystems; reactions are grouped by the subsystem or pathway that their identifiers have in BiGG, VMH, KEGG or MetaCyc, so a group may be only a fragment of its pathway.

- ATP + Formate + 5,6,7,8-Tetrahydrofolate -> 10-Formyltetrahydrofolate + ADP + Phosphate in the cytosol. Formate-tetrahydrofolate ligase (EC 6.3.4.3), no gene assigned.
- 7,8-Dihydrofolate + NADP+ <-> NADPH + Folate in the cytosol. Dihydrofolate reductase, encoded by WP_017192925.1.
- NADPH + Folate -> 7,8-Dihydrofolate + NADP+ in the cytosol. Folate reductase (EC 1.5.1.3), no gene assigned.